Protein ubiquitination in Acromyrmex heyeri

Class: Protein modification. Proteins placed by automatic annotation (unreviewed entries).

Member: non-specific serine/threonine protein kinase (EC 2.7.11.1). Genes: Dcaf1_0 (G6Z77_0011202, A0A836FZP7)
  L-threonyl-[protein] + ATP = O-phospho-L-threonyl-[protein] + ADP + H(+) [RHEA:46608]
  L-seryl-[protein] + ATP = O-phospho-L-seryl-[protein] + ADP + H(+) [RHEA:17989]
Other members. Genes: Herc2 (G6Z77_0012340, A0A836EIX0), Smurf (G6Z77_0015266, A0A836EYS7), Syvn1a (G6Z77_0004333, A0A836F4H3), Keap1 (G6Z77_0015973, A0A836F9C3), Siah1 (G6Z77_0015645, A0A836F9L2), Mib2 (G6Z77_0002003, A0A836FAW5), Trip12 (G6Z77_0012474, A0A836FB48), Su(dx) (G6Z77_0003238, A0A836FBE8), Ube4a (G6Z77_0011732, A0A836FE42), Cbll1 (G6Z77_0006341, A0A836FEH7), Fbxo32 (G6Z77_0004688, A0A836FEY2), Ube4b (G6Z77_0006779, A0A836FJ37), Kel (G6Z77_0002859, A0A836FJF9), Rnf2 (G6Z77_0015884, A0A836FKH4), Rnf185 (G6Z77_0003321, A0A836FL56), Rad18 (G6Z77_0000312, A0A836FLI1), Uhrf1 (G6Z77_0015907, A0A836FN62), Rnf41 (G6Z77_0011743, A0A836FPY4), Prkn (G6Z77_0003923, A0A836FQD6), Fbxo43 (G6Z77_0015194, A0A836FRG6), Rnf146 (G6Z77_0015507, A0A836FRH9), Dbo (G6Z77_0015322, A0A836FRX8), Ubr2 (G6Z77_0006022, A0A836FS25), Uba1 (G6Z77_0003141, A0A836FTN5), Sh3rf3 (G6Z77_0008748, A0A836FVU2), Hectd1_0 (G6Z77_0000932, A0A836FWG2), Ltn1 (G6Z77_0011937, A0A836FYW8), Mylip (G6Z77_0011467, A0A836G3Q6), Huwe1 (G6Z77_0009952, A0A836GD70), Dx (G6Z77_0013780, A0A836GDE4), Prpf19 (G6Z77_0003289, A0A836JPM7), Hecw2 (G6Z77_0003335, A0A836JPP1), Fsn (G6Z77_0002334, A0A836JS91), Mib1_1 (G6Z77_0013460, A0A836JT01), Nedd4 (G6Z77_0014374, A0A836JU65), Cbl (G6Z77_0011655, A0A836JWB0), Bre1 (G6Z77_0011128, A0A836JWB8), Cblbb (G6Z77_0011657, A0A836JXA7), Ubr3_0 (G6Z77_0013839, A0A836JY96), Ubr3_1 (G6Z77_0013840, A0A836JYB9), Ipp (G6Z77_0012594, A0A836JZA6), Klhl5 (G6Z77_0012164, A0A836K230), Hectd1_1 (G6Z77_0000933, A0A836KD73)
